Pathway: O-Antigen repeat unit biosynthesis - Phnomibacter ginsenosidimutans
KEGG pathway fls00542
Organism: Phnomibacter ginsenosidimutans (Prokaryotes > Bacteria > Bacteroidota > Phnomibacter)
The steps and any description are KEGG's general ones. This genome's genes are matched to them by orthology.
Only part of this genome's gene assignments is listed here.
Class: Metabolism > Glycan biosynthesis and metabolism

Genes
- GLV81_01540: undecaprenyl/decaprenyl-phosphate alpha-N-acetylglucosaminyl 1-phosphate transferase [K02851; EC 2.7.8.33, 2.7.8.35]
- GLV81_15570: undecaprenyl/decaprenyl-phosphate alpha-N-acetylglucosaminyl 1-phosphate transferase [K02851; EC 2.7.8.33, 2.7.8.35]
